Glycolysis in Gulosibacter chungangensis

Class: Carbohydrate degradation. Proteins placed by automatic annotation (unreviewed entries).

Sub-pathway: D-glyceraldehyde 3-phosphate and glycerone phosphate from D-glucose
Step 2 of 4: glucose-6-phosphate isomerase (EC 5.3.1.9). Genes: pgi (F8O05_04860, A0A7J5BD47)
  alpha-D-glucose 6-phosphate = beta-D-fructose 6-phosphate [RHEA:11816]
Step 4 of 4: fructose-bisphosphate aldolase (EC 4.1.2.13). Genes: fbaA (F8O05_08625, A0A7J5BAZ8)
  beta-D-fructose 1,6-bisphosphate = D-glyceraldehyde 3-phosphate + dihydroxyacetone phosphate [RHEA:14729]

Sub-pathway: D-glyceraldehyde 3-phosphate from glycerone phosphate
Step 1 of 1: triose-phosphate isomerase (EC 5.3.1.1). Genes: tpiA (F8O05_04835, A0A7J5BE17)
  D-glyceraldehyde 3-phosphate = dihydroxyacetone phosphate [RHEA:18585]

Sub-pathway: pyruvate from D-glyceraldehyde 3-phosphate
Step 2 of 5: phosphoglycerate kinase (EC 2.7.2.3). Genes: pgk (F8O05_04830, A0A7J5BD32)
  (2R)-3-phosphoglycerate + ATP = (2R)-3-phospho-glyceroyl phosphate + ADP [RHEA:14801]
Step 3 of 5: phosphoglycerate mutase (2,3-diphosphoglycerate-dependent) (EC 5.4.2.11); phosphoglycerate mutase (2,3-diphosphoglycerate-independent) (EC 5.4.2.12). Genes: gpmA (F8O05_07535, A0A7J5BBH1)
  (2R)-2-phosphoglycerate = (2R)-3-phosphoglycerate [RHEA:15901]
Step 4 of 5: phosphopyruvate hydratase (EC 4.2.1.11). Genes: eno (F8O05_08520, A0A7J5BB01)
  (2R)-2-phosphoglycerate = phosphoenolpyruvate + H2O [RHEA:10164]
Step 5 of 5: pyruvate kinase (EC 2.7.1.40). Genes: pyk (F8O05_04725, A0A7J5BDZ4)
  pyruvate + ATP = phosphoenolpyruvate + ADP + H(+) [RHEA:18157]

Not placed at a step:
Other members. Genes: F8O05_04880 (A0A7J5BDG9)
